Organism: Leptosomus discolor. Proteins placed by automatic annotation (unreviewed entries).

Member. Genes: N330_14563 (A0A091PBL4)
  1D-myo-inositol 3,4-bisphosphate + H2O = 1D-myo-inositol 3-phosphate + phosphate [RHEA:43388]
  1D-myo-inositol 1,3,4-trisphosphate + H2O = 1D-myo-inositol 1,3-bisphosphate + phosphate [RHEA:43392]

Pathway: phosphatidylinositol signaling pathway (signal transduction) in Leptosomus discolor.
